Path2Models BMID000000140792: Reactions with no subsystem
Organism: Drosophila sechellia
18 reactions and 37 genes.

- CoA + ATP + 3-hydroxypropanoate <-> 3-hydroxypropanoyl-CoA(4-) + ADP + phosphate in the intracellular. R03157 (EC 3.1.2.4, 6.2.1.-), encoded by Hibch [Dsec_GM24227].
- 3'-phosphoadenosine-5'-phosphosulfate + Chondroitin <-> Chondroitin 4-sulfate + adenosine 3',5'-bisphosphate in the intracellular. 3'-Phosphoadenylylsulfate:chondroitin 4'-sulfotransferase (EC 2.8.2.5), encoded by LOC6614445 [Dsec_GM17218].
- cholesterol <-> cholesta-5,7-dien-3beta-ol in the intracellular. R08131, encoded by nvd [Dsec_GM18285].
- H(+) + 3-methyl-2-oxobutanoate + Enzyme N6-(lipoyl)lysine <-> CO(2) + [Dihydrolipoyllysine-residue (2-methylpropanoyl)transferase] S-(2-methylpropanoyl)dihydrolipoyllysine in the intracellular. 3-methyl-2-oxobutanoate:[dihydrolipoyllysine-residue (2-methylpropanoyl)transferase] lipoyllysine 2-oxidoreductase (decarboxylating, acceptor-2-methylpropanoylating) (EC 1.2.4.4), encoded by BckdhB [Dsec_GM10081] or BckdhA [Dsec_GM23814].
- H(+) + (S)-3-methyl-2-oxovalerate + Enzyme N6-(lipoyl)lysine <-> CO(2) + [Dihydrolipoyllysine-residue (2-methylpropanoyl)transferase] S-(2-methylbutanoyl)dihydrolipoyllysine in the intracellular. (S)-3-Methyl-2-oxopentanoate:[dihydrolipoyllysine-residue (2-methylpropanoyl)transferase] lipoyllysine 2-oxidoreductase (decarboxylating, acceptor-2-methylpropanoylating) (EC 1.2.4.4), encoded by BckdhB [Dsec_GM10081] or BckdhA [Dsec_GM23814].
- H(+) + 4-methyl-2-oxopentanoate + Enzyme N6-(lipoyl)lysine <-> CO(2) + [Dihydrolipoyllysine-residue (2-methylpropanoyl)transferase] S-(3-methylbutanoyl)dihydrolipoyllysine in the intracellular. 4-methyl-2-oxopentanoate:[dihydrolipoyllysine-residue (2-methylpropanoyl)transferase] lipoyllysine 2-oxidoreductase (decarboxylating, acceptor-2-methylpropanoylating) (EC 1.2.4.4), encoded by BckdhB [Dsec_GM10081] or BckdhA [Dsec_GM23814].
- CoA + pyruvate + NAD(+) <-> NADH(2-) + CO(2) + acetyl-CoA(4-) in the intracellular. pyruvate:NAD+ 2-oxidoreductase (CoA-acetylating) (EC 1.2.1.-, 1.2.1.51, 1.2.4.1, 1.8.1.4, 2.3.1.12), encoded by Pdha [Dsec_GM12361] or LOC6612473 [Dsec_GM12362] or Pdhb [Dsec_GM12765] or muc [Dsec_GM16455] or LOC6606140 [Dsec_GM25722].
- acetyl-CoA(4-) + Carboxybiotin-carboxyl-carrier protein <-> malonyl-CoA(5-) + Holo-[carboxylase] in the intracellular. Acetyl-CoA:carbon-dioxide ligase (ADP-forming) (EC 6.4.1.2), encoded by ACC [Dsec_GM20735].
- ATP + bicarbonate + Holo-[carboxylase] <-> Carboxybiotin-carboxyl-carrier protein + ADP + phosphate in the intracellular. biotin-carboxyl-carrier-protein:carbon-dioxide ligase (ADP-forming) (EC 6.3.4.14), encoded by ACC [Dsec_GM20735].
- CoA + 2-oxoglutarate + NAD(+) <-> NADH(2-) + CO(2) + succinyl-CoA(5-) in the intracellular. 2-Oxoglutarate dehydrogenase complex (EC 1.2.1.52, 1.2.4.2, 1.8.1.4, 2.3.1.61), encoded by LOC6610352 [Dsec_GM14428] or LOC6606842 [Dsec_GM23935] or Ogdh [Dsec_GM25677] or LOC6606140 [Dsec_GM25722].
- 2 H(+) + 2-oxoglutarate + Enzyme N6-(lipoyl)lysine <-> CO(2) + [Dihydrolipoyllysine-residue succinyltransferase] S-succinyldihydrolipoyllysine in the intracellular. 2-oxoglutarate:[dihydrolipoyllysine-residue succinyltransferase]-lipoyllysine 2-oxidoreductase (decarboxylating, acceptor-succinylating) (EC 1.2.4.2), encoded by LOC6610352 [Dsec_GM14428] or LOC6606842 [Dsec_GM23935] or Ogdh [Dsec_GM25677] or LOC6606140 [Dsec_GM25722].
- H(+) + NADH(2-) + methylglyoxal <-> lactaldehyde + NAD(+) in the intracellular. Lactaldehyde:NAD+ 1-oxidoreductase (EC 1.1.1.21), encoded by LOC6610684 [Dsec_GM14027] or LOC6610683 [Dsec_GM14028] or LOC6605305 [Dsec_GM24728] or Akr1B [Dsec_GM24729].
- H(+) + lactaldehyde + NADPH <-> propane-1,2-diol + NADP(+) in the intracellular. Propane-1,2-diol:NAD+ 1-oxidoreductase (EC 1.1.1.21), encoded by LOC6610684 [Dsec_GM14027] or LOC6610683 [Dsec_GM14028] or LOC6605305 [Dsec_GM24728] or Akr1B [Dsec_GM24729].
- H2O + prop-2-ynal + NAD(+) <-> 2 H(+) + NADH(2-) + propynoate in the intracellular. 2-Propyn-1-al:NAD+ oxidoreductase (EC 1.2.1.3), encoded by LOC6617108 [Dsec_GM10152] or Aldh7A1 [Dsec_GM14883] or Aldh [Dsec_GM17439].
- isocitrate(3-) <-> citrate in the intracellular. citrate hydroxymutase (EC 4.2.1.3), encoded by mAcon1 [Dsec_GM23397] or Irp-1A [Dsec_GM23623] or mAcon2 [Dsec_GM23917] or Irp-1B [Dsec_GM26170].
- 2 H2O + formaldehyde <-> methanol + hydrogen peroxide in the intracellular. methanol:hydrogen-peroxide oxidoreductase (EC 1.11.1.21, 1.11.1.6, 1.11.1.7), encoded by Cat [Dsec_GM14993] or CatB [Dsec_GM17118] or Prx6a [Dsec_GM18185] or Prx6c [Dsec_GM21213] or Prx6b [Dsec_GM21216].
- AH2 + fumarate(2-) <-> succinate(2-) + an oxidized electron acceptor in the intracellular. succinate:acceptor oxidoreductase (EC 1.3.99.1), encoded by SdhA [Dsec_GM19835] or SdhB [Dsec_GM20899] or SdhBL [Dsec_GM22932] or SdhD [Dsec_GM23542] or SdhAL [Dsec_GM24693] or SdhC [Dsec_GM26120] or SdhCL [Dsec_GM26134].
- glycine + L-tyrosine zwitterion + L-aspartate(1-) + L-lysinium(1+) + L-threonine zwitterion + L-isoleucine zwitterion + L-leucine zwitterion + L-valine zwitterion + L-argininium(1+) + L-asparagine zwitterion + glutamate(1-) + L-glutamine zwitterion + L-proline + L-histidine zwitterion + L-alanine zwitterion + L-serine + L-cysteine zwitterion + L-methionine zwitterion + L-phenylalanine + L-tryptophan zwitterion + AMP + GMP(3-) + CMP + UMP(2-) + dAMP + dGMP(2-) + dCMP(2-) + dTMP + glycogen + ATP -> ADP + phosphate + biomass in the biomass. BIOMASS_REACTION, no gene assigned.

Genes: ACC, LOC6610684, LOC6610683, LOC6605305, Akr1B, Hibch, LOC6617108, Aldh7A1, Aldh, LOC6614445, nvd, BckdhB, BckdhA, mAcon1, Irp-1A, mAcon2, Irp-1B, Cat, CatB, Prx6a, Prx6c, Prx6b, Pdha, LOC6612473, Pdhb, muc, LOC6606140, LOC6610352, LOC6606842, Ogdh, SdhA, SdhB, SdhBL, SdhD, SdhAL, SdhC, SdhCL